Gluconeogenesis in Hujiaoplasma nucleasis

Class: Carbohydrate biosynthesis. Proteins placed by automatic annotation (unreviewed entries).

Member: phosphoenolpyruvate carboxykinase (GTP) (EC 4.1.1.32). Genes: pckG (HF295_00010, A0A7L6MZA2)
  oxaloacetate + GTP = phosphoenolpyruvate + GDP + CO2 [RHEA:10388]
Member: glucose-6-phosphate isomerase (EC 5.3.1.9). Genes: pgi (HF295_06365, A0A7L6N2U9)
  alpha-D-glucose 6-phosphate = beta-D-fructose 6-phosphate [RHEA:11816]
Member: triose-phosphate isomerase (EC 5.3.1.1). Genes: tpiA (HF295_03990, A0A7L6N6D9)
  D-glyceraldehyde 3-phosphate = dihydroxyacetone phosphate [RHEA:18585]
